Organism: secondary endosymbiont of Ctenarytaina eucalypti. Proteins placed by automatic annotation (unreviewed entries).

Sub-pathway: GMP from guanine
Step 1 of 1: hypoxanthine phosphoribosyltransferase (EC 2.4.2.8); xanthine phosphoribosyltransferase (EC 2.4.2.22). Genes: gpt (A359_07920, J3VT70)
  IMP + diphosphate = hypoxanthine + 5-phospho-alpha-D-ribose 1-diphosphate [RHEA:17973]
  GMP + diphosphate = guanine + 5-phospho-alpha-D-ribose 1-diphosphate [RHEA:25424]
  XMP + diphosphate = xanthine + 5-phospho-alpha-D-ribose 1-diphosphate [RHEA:10800]

Pathway: GMP biosynthesis via salvage pathway (purine metabolism) in secondary endosymbiont of Ctenarytaina eucalypti.
